Pathway: Glyoxylate and dicarboxylate metabolism - Leadbettera azotonutricia
KEGG pathway taz00630
Organism: Leadbettera azotonutricia (Prokaryotes > Bacteria > Spirochaetota > Leadbettera)
The steps and any description are KEGG's general ones. This genome's genes are matched to them by orthology.
Class: Metabolism > Carbohydrate metabolism

[Reactions]
  2-Phosphoglycolate => Glycolate. 2-Phosphoglycolate + H2O <=> Glycolate + Orthophosphate (R01334, EC 3.1.3.18). Catalysed by phosphoglycolate phosphatase: TREAZ_0859, TREAZ_1755.
  Glycine => L-Serine. 5,10-Methylenetetrahydrofolate + Glycine + H2O <=> Tetrahydrofolate + L-Serine (R00945, EC 2.1.2.1). Catalysed by glycine hydroxymethyltransferase: glyA (TREAZ_2040).
  Hydroxypyruvate => D-Glycerate. D-Glycerate + NAD+ <=> Hydroxypyruvate + NADH + H+ (R01388, EC 1.1.1.29). Catalysed by glycerate dehydrogenase: TREAZ_1366.
  Glycine => Ammonia. Glycine + Tetrahydrofolate + NAD+ <=> 5,10-Methylenetetrahydrofolate + Ammonia + CO2 + NADH + H+ (R01221, EC 1.4.1.27). Catalysed by glycine cleavage system P protein (glycine dehydrogenase) subunit 1: TREAZ_2947; glycine cleavage system P protein (glycine dehydrogenase) subunit 2: TREAZ_2946; dihydrolipoyl dehydrogenase: lpdA (TREAZ_3438); glycine cleavage system T protein (aminomethyltransferase): gcvT (TREAZ_2949); glycine cleavage system H protein: gcvH (TREAZ_2948).
  Acetyl-CoA + Oxaloacetate <=> Citrate. Citrate + CoA <=> Acetyl-CoA + H2O + Oxaloacetate (R00351, EC 2.3.3.5). Catalysed by 2-methylcitrate synthase: TREAZ_3169, TREAZ_3522.
  Glyoxylate => 2-Hydroxy-3-oxopropanoate. 2 Glyoxylate <=> 2-Hydroxy-3-oxopropanoate + CO2 (R00013, EC 4.1.1.47). Catalysed by tartronate-semialdehyde synthase: TREAZ_3653.
  Glycolate <=> Glyoxylate. Glycolate + NAD+ <=> Glyoxylate + NADH + H+ (R00717, EC 1.1.1.29). Catalysed by glycerate dehydrogenase: TREAZ_1366.
  L-Glutamate => L-Glutamine. ATP + L-Glutamate + Ammonia <=> ADP + Orthophosphate + L-Glutamine (R00253, EC 6.3.1.2). Catalysed by glutamine synthetase: TREAZ_2961.
  Hydroxypyruvate <=> 2-Hydroxy-3-oxopropanoate (R01394, EC 5.3.1.22). Catalysed by hydroxypyruvate isomerase: TREAZ_2226.
  D-Glycerate <=> 2-Hydroxy-3-oxopropanoate. D-Glycerate + NAD+ <=> 2-Hydroxy-3-oxopropanoate + NADH + H+ (R01745, EC 1.1.1.60). Catalysed by 2-hydroxy-3-oxopropionate reductase: TREAZ_2631.
  D-Glycerate <=> 2-Hydroxy-3-oxopropanoate. D-Glycerate + NADP+ <=> 2-Hydroxy-3-oxopropanoate + NADPH + H+ (R01747, EC 1.1.1.60). Catalysed by 2-hydroxy-3-oxopropionate reductase: TREAZ_2631.
  D-Glycerate => 2-Phospho-D-glycerate. D-Glycerate + ATP <=> 2-Phospho-D-glycerate + ADP (R08572, EC 2.7.1.165). Catalysed by glycerate 2-kinase: TREAZ_1503.
  Acetate => Acetyl-CoA. ATP + Acetate + CoA <=> AMP + Diphosphate + Acetyl-CoA (R00235, EC 6.2.1.1). Catalysed by acetyl-CoA synthetase: TREAZ_2507, TREAZ_3164.
  4-Hydroxy-2-oxoglutarate <=> Pyruvate + Glyoxylate (R00470, EC 4.1.3.42). Catalysed by 2-dehydro-3-deoxyphosphogluconate aldolase / (4S)-4-hydroxy-2-oxoglutarate aldolase: TREAZ_1774.

[Compounds on the reference map, across all species]
Oxygen; CO2; Ammonia; Pyruvate; Acetyl-CoA; L-Glutamate; 2-Oxoglutarate; Hydrogen peroxide; Acetate; Oxaloacetate; Glycine; Succinate; Glyoxylate; L-Aspartate; Formate; L-Glutamine; L-Serine; Succinyl-CoA; Propanoyl-CoA; Glycerone phosphate; Butanoyl-CoA; (S)-Malate; Citrate; Glycolate; Hydroxypyruvate; 3-Phospho-D-glycerate; Oxalate; D-Glycerate; Glycolaldehyde; Isocitrate; Oxalyl-CoA; Acetoacetyl-CoA; cis-Aconitate; meso-Tartaric acid; 2-Phospho-D-glycerate; (S)-Methylmalonyl-CoA; Formyl-CoA; Crotonoyl-CoA; Pentanoyl-CoA; (R,R)-Tartaric acid; Dihydroxyfumarate; 2-Phosphoglycolate; 4-Hydroxy-2-oxoglutarate; 2-Hydroxy-3-oxopropanoate; D-Ribulose 1,5-bisphosphate; (R)-Methylmalonyl-CoA; Ethylene glycol; Mesaconate; 3-Ethylmalate; 3-Oxalomalate; 3-Propylmalate; Formyl phosphate; 2-Hydroxy-3-oxoadipate; 2-Hydroxy-3-oxosuccinate; trans-2,3-Epoxysuccinate; (R)-3-Hydroxybutanoyl-CoA; L-threo-3-Methylaspartate; L-Malyl-CoA; Iminoaspartate; L-erythro-3-Methylmalyl-CoA; 2-Methylfumaryl-CoA; N-Formylderivatives; (2S)-Ethylmalonyl-CoA; (2S)-Methylsuccinyl-CoA; D-erythro-3-Hydroxyaspartate; (2R)-Ethylmalonyl-CoA; D-Ribulose 1-phosphate

[Modules complete in this genome]
  Glycine cleavage system (M00621)

[Related pathways]
  Glycolysis / Gluconeogenesis; Citrate cycle (TCA cycle); Pentose phosphate pathway; Ascorbate and aldarate metabolism; Fatty acid degradation; Purine metabolism; Alanine, aspartate and glutamate metabolism; Glycine, serine and threonine metabolism; Cysteine and methionine metabolism; Pyruvate metabolism; Carbon fixation by Calvin cycle; Vitamin B6 metabolism; Nitrogen metabolism
